Polypeptide chain elongation in Desulfobacter postgatei 2ac9

Class: Protein biosynthesis. Proteins placed by automatic annotation (unreviewed entries).

Other members. Genes: efp (DespoDRAFT_01509, I5B1T2)
